# Lipid metabolism > glycerolipid biosynthesis > triacylglycerol > acyl-CoA:diacylglycerol acyltransferase activities

Organism: Physcomitrium patens
Source: MapMan bin assignment (PLAZA 5.0)

Lipid metabolism > glycerolipid biosynthesis > triacylglycerol > acyl-CoA:diacylglycerol acyltransferase activities > acyl-CoA:diacylglycerol acyltransferase (DGAT1) (2):
- LOC112287010 (diacylglycerol O-acyltransferase 1-2)
- LOC112292007 (diacylglycerol O-acyltransferase 1-2)

Lipid metabolism > glycerolipid biosynthesis > triacylglycerol > acyl-CoA:diacylglycerol acyltransferase activities > acyl-CoA:diacylglycerol acyltransferase (DGAT2) (4):
LOC112291336 LOC112295698 LOC112274860 LOC112273916

Lipid metabolism > glycerolipid biosynthesis > triacylglycerol > acyl-CoA:diacylglycerol acyltransferase activities > cytosolic acyl-CoA:diacylglycerol acyltransferase (DGAT3) (2):
- LOC112291439 (uncharacterized LOC112291439)
- Pp3c17_20330

Identifier: 5.2.3.1
Parent bin: Lipid metabolism > glycerolipid biosynthesis > triacylglycerol
Child terms with annotated genes: Lipid metabolism > glycerolipid biosynthesis > triacylglycerol > acyl-CoA:diacylglycerol acyltransferase activities > acyl-CoA:diacylglycerol acyltransferase (DGAT1) (2); Lipid metabolism > glycerolipid biosynthesis > triacylglycerol > acyl-CoA:diacylglycerol acyltransferase activities > acyl-CoA:diacylglycerol acyltransferase (DGAT2) (4); Lipid metabolism > glycerolipid biosynthesis > triacylglycerol > acyl-CoA:diacylglycerol acyltransferase activities > cytosolic acyl-CoA:diacylglycerol acyltransferase (DGAT3) (2)
